Organism: Aliivibrio fischeri ES114, genome GCF_000011805.1 (Gammaproteobacteria); 2 of 2 orthologous groups of one pathway present.

- AceA, Isocitrate lyase (COG2224; EC 4.1.3.1): VF_RS10205 (WP_005420574.1, 442 aa)
- AceB, Malate synthase (COG2225; EC 2.3.3.9): VF_RS10210 (WP_011262440.1, 534 aa), VF_RS14755 (WP_047863635.1, 186 aa)

Pathway or system: TCA cycle, glyoxylate bypass.
